Target: ADCY9
Organism: Homo sapiens
Evidence: text mining, prediction, high-throughput screens or automatic expansion of pathway diagrams; not curated as such by hand
Identifier: O60503
Protein name: Adenylate cyclase type 9

Text-mined or predicted regulation:
CDK2 (Cyclin-dependent kinase 2) acts on ADCY9 [NetworKIN; PMID 17570479]
MAPK9 (Mitogen-activated protein kinase 9) acts on ADCY9 [NetworKIN; PMID 17570479]
Transcription factors without a cited paper, each regulates transcription of ADCY9: ASCL1, BRF2, CBX2, FLI1, HBP1, HNF4G, KLF9, KMT2A, MAX, MBD1, MXI1, MYCN, NCOA3, NR2F6, SOX10, TCF7L2, TFAP4, ZHX1, ZNF384 [ReMap, DoRothEA confidence D]; CEBPA, E2F1, E2F4, EGR1, ESR1, FOS, FOXA1, FOXP1, GATA3, PRDM14, SPI1, STAT1, TFAP2C, TP53, VDR [PAZAR, DoRothEA confidence D]; CTCF [ARACNe-GTEx, PAZAR, DoRothEA confidence D]; HNF4A, MITF [PAZAR, ReMap, DoRothEA confidence B]; MYOD1 [JASPAR, ReMap, DoRothEA confidence C]; NFE2L1 [ARACNe-GTEx, ReMap, DoRothEA confidence C]
Phosphorylation at Ser610 by CDK2 [KEA; PMID 17570479]; MAPK9 [KEA; PMID 17570479]